EMBL GEMs Bathymodiolus azoricus thioautotrophic gill symbiont BazSymA, a genome-scale metabolic model of Bathymodiolus azoricus thioautotrophic gill symbiont BazSymA: subsystems with one or two reactions
The model file names no subsystems; reactions are grouped by the subsystem or pathway that their identifiers have in BiGG, VMH, KEGG or MetaCyc, so a group may be only a fragment of its pathway.

Lipids
- Acetyl-CoA + Decanoyl CoA <=> 3-Oxododecanoyl-CoA + CoA in the cytosol. Acetyl CoA C acyltransferase  decanoyl CoA (EC 2.3.1.16), no gene assigned.
- NAD+ + Decanoyl CoA <=> Trans-Dec-2-enoyl-CoA + H+ + NADH in the cytosol. Acyl CoA dehydrogenase  decanoyl CoA (EC 1.1.1, 1.3.99.3), no gene assigned.

Aminosugars metabolism
- N-Acetyl-D-glucosamine 6-phosphate <=> N-Acetyl-D-glucosamine 1-phosphate in the cytosol. Phosphoacetylglucosamine mutase (EC 5.4.2.3), no gene assigned.

Pyruvate metabolism
- Acetate + ATP + CoA => Acetyl-CoA + AMP + Diphosphate in the cytosol. Acetyl-CoA synthetase (EC 6.2.1.1), encoded by WP_090715897.1.
- CoA + Pyruvate => Acetyl-CoA + Formate in the cytosol. Pyruvate formate lyase (EC 2.3.1.54), no gene assigned.

Nucleotide Metabolism
- AMP + Inorganic triphosphate <=> ADP + Diphosphate in the cytosol. Adenylate kinase (Inorganic triphosphate) (EC 2.7.4.3), encoded by WP_090714907.1.

Nucleotides
- DAMP + DATP <=> 2 DADP in the cytosol. Adenylate kinase (d form), encoded by WP_090714907.1.
- ATP + H+ + Sulfate => Adenosine 5'-phosphosulfate + Diphosphate in the cytosol. Sulfate adenylyltransferase (EC 2.7.7.4), encoded by WP_090715526.1.

Purine synthesis
- Adenosine + GTP => AMP + GDP + H+ in the cytosol. Adenosine kinase, encoded by WP_090715818.1.
- Adenosine + DGTP => AMP + DGDP + H+ in the cytosol. Adenosine kinase, encoded by WP_090715818.1.

Thiamine metabolism
- 5-amino-1-(5-phospho-D-ribosyl)imidazole + 2 H+ => 4-Amino-5-hydroxymethyl-2-methylpyrimidine + Glycolaldehyde + Phosphate in the cytosol. 4 amino 5 hydroxymethyl 2 methylpyrimidine synthetase, no gene assigned.

IMP Biosynthesis
- 5-amino-1-(5-phospho-D-ribosyl)imidazole + CO2 <=> 5-amino-1-(5-phospho-D-ribosyl)imidazole-4-carboxylate + H+ in the cytosol. Phosphoribosylaminoimidazole carboxylase (EC 4.1.1.21), encoded by WP_090716166.1 and WP_090716169.1.

Stickland Reaction
- 2-Oxoglutarate + D-Alanine <=> D-Glutamate + Pyruvate in the cytosol. D-alanine transaminase (EC 2.6.1.21), encoded by WP_090715981.1.

ARG transport
- Ornithine [cytosol] + L-Arginine [extracellular space] <=> L-Arginine [cytosol] + Ornithine [extracellular space]. Arginine/ornithine antiporter, no gene assigned.

Other Amino Acid Metabolism
- D-Alanine + H2O + O2 => Hydrogen peroxide + Ammonium + Pyruvate in the cytosol. D amino acid oxidase (EC 1.4.3.3), encoded by WP_090715067.1.

Pyrimidine metabolism
- DCMP + H+ + H2O <=> DUMP + Ammonium in the cytosol. DCMP deaminase (EC 3.5.4.12), encoded by WP_090716673.1.
- Cytidine + ITP => CMP + H+ + IDP in the cytosol. ITP:cytidine 5'-phosphotransferase (EC 2.7.1.48), no gene assigned.

Folate biosynthesis
- Dihydroneopterin => Glycolaldehyde + 2 Amino 4 hydroxy 6 hydroxymethyl 7 8 dihydropteridine in the cytosol. Dihydroneopterin aldolase, encoded by WP_090715748.1.
- Chorismate + Ammonium => 4-amino-4-deoxychorismate + H2O in the cytosol. PABB (EC 2.6.1.85), no gene assigned.

Riboflavin metabolism
- GTP + 3 H2O => Formate + 2 H+ + Diphosphate + 2 5 Diamino 6 hydroxy 4 5 phosphoribosylamino pyrimidine in the cytosol. GTP cyclohydrolase II, encoded by WP_090718018.1.
- H+ + H2O + 2 5 Diamino 6 hydroxy 4 5 phosphoribosylamino pyrimidine => 5-Amino-6-(5'-phosphoribosylamino)uracil + Ammonium in the cytosol. Diaminohydroxyphosphoribosylaminopyrimidine deaminase, encoded by WP_090717448.1.

Fructose and mannose metabolism
- D-Fructose 1-phosphate <=> Dihydroxyacetone phosphate + D-Glyceraldehyde in the cytosol. D Fructose 1 phosphate D glyceraldehyde 3 phosphate lyase (EC 4.1.2.13), encoded by WP_090716221.1.
- GTP + H+ + D-Mannose 1-phosphate => GDP-D-mannose + Diphosphate in the cytosol. Mannose 1 phosphate guanylyltransferase (EC 2.7.7.13), encoded by WP_090715962.1.

Photosynthesis
- H+ + NADP+ + 2 Reduced ferredoxin <=> NADPH + 2 Oxidized ferredoxin in the cytosol. Ferredoxin---NADP+ reductase (EC 1.18.1.2), no gene assigned.

One carbon pool by folate
- 5,6,7,8-Tetrahydrofolate + S Aminomethyldihydrolipoylprotein => 5,10-Methylenetetrahydrofolate + Ammonium + Dihydrolipolprotein in the cytosol. Glycine cleavage complex (EC 2.1.2.10), no gene assigned.

Carbohydrates and related molecules
- 2 Glyoxylate + H+ => CO2 + 2 Hydroxy 3 oxopropanoate in the cytosol. Glyoxalate carboligase (EC 4.1.1.47), no gene assigned.
- (R)-Glycerate + NAD+ <=> H+ + NADH + 2 Hydroxy 3 oxopropanoate in the cytosol. 2 hydroxy 3 oxopropionate reductase  NAD (EC 1.1.1, 1.1.1.60), encoded by WP_090716663.1.

Calvin cycle/Pentose phosphate pathway
- (R)-S-Lactoylglutathione <=> Reduced glutathione + Methylglyoxal in the cytosol. Glyoxalase I; Ni-dependent (EC 4.4.1.5), encoded by WP_090718576.1.
- ATP + D-Ribulose 5-phosphate => ADP + H+ + D-Ribulose 1,5-bisphosphate in the cytosol. Phosphoribulokinase (EC 2.7.1.19), no gene assigned.

Glutathione metabolism
- Reduced glutathione + H2O => Cys-Gly + L-Glutamate in the cytosol. Glutathione hydralase (periplasmic) (EC 3.4.19, 3.4.19.13), no gene assigned.

Butanoate metabolism
- CO2 + H2O <=> H+ + Bicarbonate in the cytosol. HCO3 equilibration reaction (EC 4.2.1.1), encoded by WP_090715045.1 (can also be spontaneous).

Central Metabolism
- Butanoyl-CoA <=> Isobutyryl-CoA in the cytosol. Isobutyryl-CoA mutase (EC 5.4.99.13), no gene assigned.

Anaplerotic Pathway
- Menaquinol 8 + 2 Pyruvate + Dihydrolipoyl carrier protein LarG <=> 2 D-Lactate + Menaquinone 8 + Lipoyl carrier protein LarG in the cytosol. Lactate dehydrogenase, no gene assigned.

Inositol phosphate metabolism
- D-Glucose 6-phosphate => 1D-myo-Inositol 1-phosphate in the cytosol. Myo Inositol 1 phosphate synthase (EC 5.5.1.4), no gene assigned.

Wood Ljungadhl Pathway
- H+ + 5,10-Methylenetetrahydrofolate + 2 NADH + Ferredoxin (oxidized form 4:2) <=> 5-Methyltetrahydrofolate + 2 NAD+ + Ferredoxin (reduced form 4:2) in the cytosol. 5,10-methylenetetrahydrofolate reductase (Ferredoxin) Electron bifurcating, no gene assigned.

Membrane bioenergetics
- H+ + NADH + Menaquinone 7 => NAD+ + Menaquinol 7 in the cytosol. NADH dehydrogenase  Menaquinone 7  no proton, encoded by WP_090716548.1.
- 2 H+ [cytosol] + Nitrate [cytosol] + Menaquinol 7 [cytosol] => H2O [cytosol] + Nitrite [cytosol] + 2 H+ [extracellular space] + Menaquinone 7 [cytosol]. Nitrate reductase, no gene assigned.

Other
- H+ + Ammonia <=> Ammonium in the cytosol. Ammomnium proton dissociation, spontaneous (no gene).

Biomass and maintenance functions
- ATP + H2O => ADP + H+ + Phosphate in the cytosol. Nucleoside-triphosphatase (ATP) (EC 3.6.4.9), encoded by WP_090714583.1 or WP_090716046.1 or WP_090716983.1.
- ATP + H2O => ADP + H+ + Phosphate in the cytosol. ATP maintenance requirement (EC 3.6.1.15, 3.6.1.3, 3.6.1.5), spontaneous (no gene).

Amino Acid Metabolism
- N2-Acetyl-L-ornithine + L-Glutamate <=> N-Acetyl-L-glutamate + Ornithine in the cytosol. Ornithine transacetylase (EC 2.3.1.35), encoded by WP_090716438.1.
- L-Homoserine + O-Phospho-L-serine => O-Phospho-L-homoserine + L-Serine in the cytosol. Phosphoserine:homoserine phosphotransferase, encoded by WP_090717191.1.

Gluconeogenesis
- H+ + Pyruvate + Lipoamide => CO2 + S-Acetyldihydrolipoamide in the cytosol. Pyruvate dehydrogenase (lipoamide) (EC 1.2.4.1), encoded by WP_090718511.1.
- CoA + S-Acetyldihydrolipoamide <=> Acetyl-CoA + Dihydrolipoamide in the cytosol. Pyruvate dehydrogenase (dihydrolipoamide) reversible (EC 2.3.1.12), encoded by WP_090715731.1.

TCA cycle
- NAD+ + Dihydrolipoamide => H+ + NADH + Lipoamide in the cytosol. Pyruvate dehydrogenase (dihydrolipoamide dehydrogenase) reversible (EC 1.8.1.4), no gene assigned.

Respiration
- ATP + Diphosphate => ADP + Inorganic triphosphate in the cytosol. Polyphosphate kinase, encoded by WP_090715164.1.
- ATP + Phosphate => ADP + Diphosphate in the cytosol. Polyphosphate kinase, encoded by WP_090715164.1.

Carbon fixation
- O2 + D-Ribulose 1,5-bisphosphate => 2-Phosphoglycolate + 3-Phospho-D-glycerate + 2 H+ in the cytosol. Ribulose-bisphosphate carboxylase (EC 4.1.1.39), encoded by WP_090716429.1 and WP_090716431.1.

Alanine, aspartate and glutamate metabolism
- Pyruvate + L-Serine <=> L-Alanine + Hydroxypyruvate in the cytosol. Serine-pyruvate aminotransferase (EC 2.6.1.51), encoded by WP_090716679.1.

Oxidoreduction of electron transfer metabolites
- H+ + NADPH + Succinyl-CoA <=> CoA + NADP+ + Succinic semialdehyde in the cytosol. Succinyl-coA reductase (NADPH) (EC 1.2.1.76), no gene assigned.

Phosphate and sulfur
- 4 H+ + 3 NADPH + Sulfite => 3 H2O + Hydrogen sulfide + 3 NADP+ in the cytosol. Sulfite reductase  NADPH2 (EC 1.8.1.2), no gene assigned.

Cofactor and Prosthetic Group Metabolism
- Hydrogen peroxide + Reduced thioredoxin => 2 H2O + Oxidized thioredoxin in the cytosol. Hydrogen peroxide reductase (thioredoxin) (EC 1.11.1.16), encoded by (WP_090715400.1 and WP_090715992.1) or (WP_090715992.1 and WP_090716368.1).